MapMan bin: Multi-process regulation > phosphatidylinositol and inositol phosphate system > biosynthesis > inositol phosphate kinase activities > inositol trisphosphate kinase (ITPK4)
Species: Vaccinium macrocarpon
Database: MapMan bin assignment (PLAZA 5.0)
Identifier: 27.5.1.5.4
Parent bin: Multi-process regulation > phosphatidylinositol and inositol phosphate system > biosynthesis > inositol phosphate kinase activities

Genes assigned to this bin (1):
- vmacro05599
